# External stimuli response > drought

Organism: Dioscorea dumetorum
Source: MapMan bin assignment (PLAZA 5.0)

External stimuli response > drought > stomatal closure signalling (2):
- DDU506G0094
- DDU500G0344

Identifier: 26.5
Parent bin: External stimuli response
Child terms with annotated genes: External stimuli response > drought > stomatal closure signalling (2)
